AGORA2 Achromobacter xylosoxidans ERR2221246: Vitamin B6 metabolism
Organism: Achromobacter xylosoxidans ERR2221246
12 reactions and 13 genes.

1. Erythrose 4-phosphate dehydrogenase, EC 1.2.1.72
   D-Erythrose 4-phosphate + Water + Nicotinamide adenine dinucleotide ⇌ 4-Phospho-D-erythronate + 2 proton + Nicotinamide adenine dinucleotide - reduced  (cytosol)
   Genes: ERR2221246.contigs.RAST.CDS.247

2. pyridoxine 5-phosphate synthase, EC 2.6.99.2
   3-Amino-2-oxopropyl phosphate + 1-deoxy-D-xylulose 5-phosphate → 2 Water + proton + Pyridoxine 5-phosphate + hydrogenphosphate  (cytosol)
   Genes: ERR2221246.contigs.RAST.CDS.599

3. Pyridoxine 5-Phosphate Oxidase, EC 1.4.3.5
   O2 + Pyridoxine 5-phosphate → Hydrogen peroxide + Pyridoxal 5-phosphate  (cytosol)
   Genes: ERR2221246.contigs.RAST.CDS.2383

4. pyridoxine 5-phosphate oxidase (anaerboic, EC 1.4.3.5
   Nicotinamide adenine dinucleotide + Pyridoxine 5-phosphate → proton + Nicotinamide adenine dinucleotide - reduced + Pyridoxal 5-phosphate  (cytosol)

5. Pyridoxine biosynthesis glutamine amidotransferase, EC 2.4.2.-
   Glyceraldehyde 3-phosphate + L-glutamine + D-ribulose 5-phosphate(2-) → L-glutamate + 3 Water + proton + hydrogenphosphate + Pyridoxal 5-phosphate  (cytosol)

6. O-Phospho-4-hydroxy-L-threonine:2-oxoglutarate aminotransferase, EC 2.6.1.52
   L-glutamate + 2-Oxo-3-hydroxy-4-phosphobutanoate ⇌ 2-Oxoglutarate + O-Phospho-4-hydroxy-L-threonine  (cytosol)
   Genes: ERR2221246.contigs.RAST.CDS.4370

7. 4-Hydroxy-L-threonine synthase, EC 4.2.3.1
   Water + O-Phospho-4-hydroxy-L-threonine → 4-Hydroxy-L-threonine + hydrogenphosphate  (cytosol)
   Genes: ERR2221246.contigs.RAST.CDS.4541 or ERR2221246.contigs.RAST.CDS.4226 or ERR2221246.contigs.RAST.CDS.1717

8. NAD-dependent threonine 4-phosphate dehydrogenase, EC 1.1.1.262
   Nicotinamide adenine dinucleotide + O-Phospho-4-hydroxy-L-threonine ⇌ 2-Amino-3-oxo-4-phosphonooxybutyrate + proton + Nicotinamide adenine dinucleotide - reduced  (cytosol)
   Genes: ERR2221246.contigs.RAST.CDS.4620 or ERR2221246.contigs.RAST.CDS.3741 or ERR2221246.contigs.RAST.CDS.4485 or ERR2221246.contigs.RAST.CDS.683 or ERR2221246.contigs.RAST.CDS.3740

9. Pyridoxamine Kinase, EC 2.7.1.35
   ATP + Pyridoxamine → ADP + proton + Pyridoxamine 5-phosphate  (cytosol)
   Genes: ERR2221246.contigs.RAST.CDS.5622

10. Pyridoxamine 5-Phosphate Oxidase, EC 1.4.3.5
   Water + O2 + Pyridoxamine 5-phosphate → Hydrogen peroxide + Ammonium + Pyridoxal 5-phosphate  (cytosol)
   Genes: ERR2221246.contigs.RAST.CDS.2383

11. Pyridoxal Kinase, EC 2.7.1.35
   ATP + Pyridoxal → ADP + proton + Pyridoxal 5-phosphate  (cytosol)
   Genes: ERR2221246.contigs.RAST.CDS.5622

12. Pyridoxine Kinase, EC 2.7.1.35
   ATP + Pyridoxine → ADP + proton + Pyridoxine 5-phosphate  (cytosol)
   Genes: ERR2221246.contigs.RAST.CDS.5622

Genes: ERR2221246.contigs.RAST.CDS.4541, ERR2221246.contigs.RAST.CDS.4226, ERR2221246.contigs.RAST.CDS.1717, ERR2221246.contigs.RAST.CDS.247, ERR2221246.contigs.RAST.CDS.4370, ERR2221246.contigs.RAST.CDS.2383, ERR2221246.contigs.RAST.CDS.599, ERR2221246.contigs.RAST.CDS.4620, ERR2221246.contigs.RAST.CDS.3741, ERR2221246.contigs.RAST.CDS.4485, ERR2221246.contigs.RAST.CDS.683, ERR2221246.contigs.RAST.CDS.3740, ERR2221246.contigs.RAST.CDS.5622